Organism: Motilimonas pumila. Proteins placed by automatic annotation (unreviewed entries).

Sub-pathway: L-seryl-tRNA(Sec) from L-serine and tRNA(Sec)
Step 1 of 1: serine--tRNA ligase (EC 6.1.1.11). Genes: serS (D1Z90_07685, A0A418YGH7)
  tRNA(Sec) + L-serine + ATP = L-seryl-tRNA(Sec) + AMP + diphosphate + H(+) [RHEA:42580]
  tRNA(Ser) + L-serine + ATP = L-seryl-tRNA(Ser) + AMP + diphosphate + H(+) [RHEA:12292]

Pathway: selenocysteinyl-tRNA(Sec) biosynthesis (aminoacyl-trna biosynthesis) in Motilimonas pumila.
